MapMan bin: Protein biosynthesis > ribosome biogenesis > large ribosomal subunit (LSU) > LSU proteome > component RPL30
Species: Cenchrus purpureus
Database: MapMan bin assignment (PLAZA 5.0)
Identifier: 17.1.2.1.31
Parent bin: Protein biosynthesis > ribosome biogenesis > large ribosomal subunit (LSU) > LSU proteome

Genes assigned to this bin (4):
- GWHGAORA033016
- GWHGAORA041960
- GWHGAORA038335
- GWHGAORA003376
